Rsa1.0_02117.1_g00006.1 targets
Raphanus sativus, PlantRegMap

Method: promoter motif matches that lie in conserved elements or pass the FunTFBS conservation filter

Targets with a functional binding site (FunTFBS) (29):
Rsa1.0_00049.1_g00001.1, Rsa1.0_00401.1_g00004.1, Rsa1.0_00903.1_g00011.1, Rsa1.0_02398.1_g00005.1, Rsa1.0_00294.1_g00017.1, Rsa1.0_00915.1_g00012.1, Rsa1.0_02852.1_g00001.1, Rsa1.0_01092.1_g00012.1, Rsa1.0_00022.1_g00039.1, Rsa1.0_06561.1_g00001.1, Rsa1.0_00088.1_g00015.1, Rsa1.0_02375.1_g00005.1, Rsa1.0_00200.1_g00020.1, Rsa1.0_02473.1_g00003.1, Rsa1.0_00190.1_g00007.1, Rsa1.0_01011.1_g00003.1, Rsa1.0_00679.1_g00008.1, Rsa1.0_00138.1_g00022.1, Rsa1.0_01239.1_g00001.1, Rsa1.0_00194.1_g00015.1, Rsa1.0_00103.1_g00012.1, Rsa1.0_00486.1_g00002.1, Rsa1.0_00176.1_g00022.1, Rsa1.0_00046.1_g00031.1, Rsa1.0_01048.1_g00008.1,
Rsa1.0_04564.1_g00001.1, Rsa1.0_06793.1_g00002.1, Rsa1.0_00600.1_g00005.1, Rsa1.0_02548.1_g00005.1

Targets with a motif in a conserved element (155):
Rsa1.0_00005.1_g00050.1, Rsa1.0_00009.1_g00033.1, Rsa1.0_00010.1_g00004.1, Rsa1.0_00010.1_g00005.1, Rsa1.0_00016.1_g00010.1, Rsa1.0_00019.1_g00006.1, Rsa1.0_00022.1_g00042.1, Rsa1.0_00034.1_g00007.1, Rsa1.0_00042.1_g00031.1, Rsa1.0_00044.1_g00059.1, Rsa1.0_00047.1_g00035.1, Rsa1.0_00054.1_g00018.1, Rsa1.0_00063.1_g00022.1, Rsa1.0_00065.1_g00026.1, Rsa1.0_00065.1_g00027.1, Rsa1.0_00067.1_g00014.1, Rsa1.0_00069.1_g00002.1, Rsa1.0_00081.1_g00024.1, Rsa1.0_00092.1_g00028.1, Rsa1.0_00092.1_g00075.1, Rsa1.0_00097.1_g00004.1, Rsa1.0_00107.1_g00031.1, Rsa1.0_00107.1_g00032.1, Rsa1.0_00111.1_g00028.1, Rsa1.0_00112.1_g00012.1,
Rsa1.0_00119.1_g00054.1, Rsa1.0_00122.1_g00007.1, Rsa1.0_00123.1_g00013.1, Rsa1.0_00132.1_g00019.1, Rsa1.0_00145.1_g00007.1, Rsa1.0_00161.1_g00014.1, Rsa1.0_00161.1_g00015.1, Rsa1.0_00161.1_g00016.1, Rsa1.0_00165.1_g00009.1, Rsa1.0_00168.1_g00003.1, Rsa1.0_00173.1_g00011.1, Rsa1.0_00180.1_g00022.1, Rsa1.0_00183.1_g00013.1, Rsa1.0_00189.1_g00011.1, Rsa1.0_00190.1_g00046.1, Rsa1.0_00196.1_g00006.1, Rsa1.0_00201.1_g00022.1, Rsa1.0_00218.1_g00031.1, Rsa1.0_00229.1_g00007.1, Rsa1.0_00246.1_g00017.1, Rsa1.0_00247.1_g00002.1, Rsa1.0_00269.1_g00007.1, Rsa1.0_00284.1_g00029.1, Rsa1.0_00301.1_g00004.1, Rsa1.0_00307.1_g00029.1,
Rsa1.0_00327.1_g00020.1, Rsa1.0_00336.1_g00006.1, Rsa1.0_00336.1_g00047.1, Rsa1.0_00350.1_g00007.1, Rsa1.0_00360.1_g00008.1, Rsa1.0_00360.1_g00016.1, Rsa1.0_00402.1_g00014.1, Rsa1.0_00415.1_g00010.1, Rsa1.0_00415.1_g00011.1, Rsa1.0_00415.1_g00012.1, Rsa1.0_00451.1_g00002.1, Rsa1.0_00522.1_g00012.1, Rsa1.0_00538.1_g00004.1, Rsa1.0_00556.1_g00004.1, Rsa1.0_00556.1_g00007.1, Rsa1.0_00566.1_g00003.1, Rsa1.0_00571.1_g00030.1, Rsa1.0_00605.1_g00014.1, Rsa1.0_00636.1_g00018.1, Rsa1.0_00636.1_g00019.1, Rsa1.0_00649.1_g00003.1, Rsa1.0_00663.1_g00018.1, Rsa1.0_00678.1_g00015.1, Rsa1.0_00722.1_g00002.1, Rsa1.0_00756.1_g00009.1,
Rsa1.0_00758.1_g00003.1, Rsa1.0_00760.1_g00001.1, Rsa1.0_00789.1_g00003.1, Rsa1.0_00793.1_g00012.1, Rsa1.0_00816.1_g00028.1, Rsa1.0_00822.1_g00012.1, Rsa1.0_00848.1_g00015.1, Rsa1.0_00866.1_g00012.1, Rsa1.0_00873.1_g00007.1, Rsa1.0_01028.1_g00011.1, Rsa1.0_01110.1_g00004.1, Rsa1.0_01196.1_g00014.1, Rsa1.0_01237.1_g00003.1, Rsa1.0_01261.1_g00003.1, Rsa1.0_01278.1_g00008.1, Rsa1.0_01333.1_g00004.1, Rsa1.0_01335.1_g00009.1, Rsa1.0_01338.1_g00005.1, Rsa1.0_01388.1_g00001.1, Rsa1.0_01390.1_g00002.1, Rsa1.0_01466.1_g00002.1, Rsa1.0_01512.1_g00004.1, Rsa1.0_01558.1_g00006.1, Rsa1.0_01559.1_g00010.1, Rsa1.0_01568.1_g00002.1,
Rsa1.0_01569.1_g00002.1, Rsa1.0_01581.1_g00001.1, Rsa1.0_01581.1_g00002.1, Rsa1.0_01581.1_g00011.1, Rsa1.0_01668.1_g00002.1, Rsa1.0_01702.1_g00002.1, Rsa1.0_01760.1_g00007.1, Rsa1.0_01842.1_g00007.1, Rsa1.0_01857.1_g00001.1, Rsa1.0_01857.1_g00003.1, Rsa1.0_01933.1_g00003.1, Rsa1.0_02026.1_g00004.1, Rsa1.0_02034.1_g00009.1, Rsa1.0_02144.1_g00001.1, Rsa1.0_02169.1_g00006.1, Rsa1.0_02244.1_g00002.1, Rsa1.0_02320.1_g00006.1, Rsa1.0_02398.1_g00012.1, Rsa1.0_02401.1_g00006.1, Rsa1.0_02409.1_g00009.1, Rsa1.0_02432.1_g00005.1, Rsa1.0_02493.1_g00005.1, Rsa1.0_02550.1_g00001.1, Rsa1.0_02561.1_g00005.1, Rsa1.0_02561.1_g00006.1,
Rsa1.0_02589.1_g00003.1, Rsa1.0_02695.1_g00002.1, Rsa1.0_02706.1_g00005.1, Rsa1.0_02792.1_g00002.1, Rsa1.0_02826.1_g00003.1, Rsa1.0_02923.1_g00004.1, Rsa1.0_02930.1_g00007.1, Rsa1.0_03081.1_g00005.1, Rsa1.0_03223.1_g00003.1, Rsa1.0_03260.1_g00001.1, Rsa1.0_03431.1_g00002.1, Rsa1.0_03486.1_g00004.1, Rsa1.0_03504.1_g00003.1, Rsa1.0_03593.1_g00002.1, Rsa1.0_03843.1_g00004.1, Rsa1.0_03843.1_g00006.1, Rsa1.0_04034.1_g00002.1, Rsa1.0_04034.1_g00003.1, Rsa1.0_04098.1_g00001.1, Rsa1.0_04275.1_g00004.1, Rsa1.0_04275.1_g00005.1, Rsa1.0_04438.1_g00001.1, Rsa1.0_05054.1_g00002.1, Rsa1.0_05442.1_g00001.1, Rsa1.0_05653.1_g00004.1,
Rsa1.0_05798.1_g00001.1, Rsa1.0_05842.1_g00003.1, Rsa1.0_06355.1_g00001.1, Rsa1.0_06447.1_g00003.1, Rsa1.0_06503.1_g00002.1
